MapMan bin: Cell cycle organisation > cytokinesis > preprophase microtubule organization > TON1-TRM-PP2A (TTP) preprophase band formation complex > component TRM
Species: Asparagus officinalis
Database: MapMan bin assignment (PLAZA 5.0)
Identifier: 13.4.1.2.2
Parent bin: Cell cycle organisation > cytokinesis > preprophase microtubule organization > TON1-TRM-PP2A (TTP) preprophase band formation complex

Genes assigned to this bin (1):
- evm.TU.AsparagusV1_06.1998.V1.1
